D-Glutamine and D-glutamate metabolism in Companilactobacillus futsaii
Subsystem of Lactobacillus futsaii JCM 17355 (Tjmoutinho/Lactobacillus), a genome-scale metabolic model of Companilactobacillus futsaii. It holds 3 reactions and 3 genes.
The model file names no subsystems; reactions are grouped by the subsystem or pathway that their identifiers have in BiGG, VMH, KEGG or MetaCyc, so a group may be only a fragment of its pathway.

1. glutamate racemase, EC 5.1.1.3
   L-Glutamate ⇌ D-Glutamate  (cytosol)
   Genes: 1423818_._3_._peg_._984 or 1423818_._3_._peg_._1727

2. UDP-N-acetylmuramoyl-L-alanine:D-glutamate ligase(ADP-forming), EC 6.3.2.9
   ATP + D-Glutamate + UDP-N-acetylmuramoyl-L-alanine → ADP + Phosphate + H+ + UDP-N-acetylmuramoyl-L-alanyl-D-glutamate  (cytosol)
   Genes: 1423818_._3_._peg_._402

3. UDP-N-acetylmuramate:L-alanine ligase (ADP-forming), EC 6.3.2.8
   ATP + L-Alanine + UDP-MurNAc → ADP + Phosphate + H+ + UDP-N-acetylmuramoyl-L-alanine  (cytosol)

Genes: 1423818_._3_._peg_._402, 1423818_._3_._peg_._984, 1423818_._3_._peg_._1727